Phosphatidylethanolamine biosynthesis in Serratia odorifera DSM 4582

Class: Phospholipid metabolism. Proteins placed by automatic annotation (unreviewed entries).

Sub-pathway: phosphatidylethanolamine from CDP-diacylglycerol
Step 2 of 2: phosphatidylserine decarboxylase (EC 4.1.1.65). Genes: psd (HMPREF0758_0875, D4DY92)
  a 1,2-diacyl-sn-glycero-3-phospho-L-serine + H(+) = a 1,2-diacyl-sn-glycero-3-phosphoethanolamine + CO2 [RHEA:20828]
